Pathway: Growth hormone synthesis, secretion and action - Sturnira hondurensis
KEGG pathway shon04935
Organism: Sturnira hondurensis (Eukaryotes > Animals > Mammals > Chiroptera)
Derived from the reference map by orthology, which does not show that the pathway is active here.
Class: Organismal Systems > Endocrine system

Growth hormone (GH) is a peptide hormone secreted from the anterior pituitary and plays a critical role in cell growth, development, and metabolism throughout the body. GH secretion occurs episodically and is primarily under the control of two hypothalamic neuroendocrine hormones: GH-releasing hormone (GHRH), which stimulates GH secretion, and somatostatin, which inhibits GH secretion. GHRH interacts with a G protein-coupled receptor (GHRHR) in somatotroph cells to activate the cAMP signaling pathway, which leads to increased GH mRNA transcription and release. Once released into the circulation, GH binds to cell-surface GHR in target tissues such as liver, muscle, bone, and adipose tissue. Binding leads to activation of JAK2 that in turn triggers an array of signaling cascade including Raf-MEK-ERK, PI3K-Akt, and STAT5. ERK, Akt, and STAT5 all promote growth via the synthesis and secretion of IGF-1.

[Interactions and regulation (reference wiring, genes placed by orthology)]
  SST activates SSTR1 group (SSTR1, SSTR2, SSTR3, SSTR5).
  SSTR1 group activates GNAI2/GNAI3/GNAI1.
  GNAI2/GNAI3/GNAI1 inhibits ADCY1 group (ADCY1, ADCY2, ADCY3, ADCY4, ADCY5, ADCY6, ADCY7, ADCY8, ADCY9, ADCY10, 118991198 [ADCY10]).
  ADCY1 group activates 3',5'-Cyclic AMP.
  3',5'-Cyclic AMP activates PRKACA/PRKACB.
  PRKACA/PRKACB activates CREB1 group (CREB1, ATF2, ATF4, CREB3L1, CREB3, CREB3L3, CREB3L2, CREB3L4, CREB5, ATF6B) by phosphorylation.
  PRKACA/PRKACB indirectly activates CACNA1S group (CACNA1S, CACNA1C, CACNA1D, CACNA1F).
  CREB1 group induces expression of POU1F1 and FOS.
  FOS induces expression of GH1.
  POU1F1 induces expression of GH1.
  GHRL activates GHSR.
  GHSR activates GNAQ/GNA11.
  GHSR binds MRAP2.
  GNAQ/GNA11 activates PLCB4 group (PLCB4, PLCB1, PLCB3, PLCB2).
  PLCB4 group activates Diacylglycerol and D-myo-Inositol 1,4,5-trisphosphate.
  Diacylglycerol activates PRKCA/PRKCB/PRKCG.
  D-myo-Inositol 1,4,5-trisphosphate activates ITPR1/ITPR2/ITPR3.
  GHRHR activates 118996538 [GNAS]/118996540 [GNAS].
  118996538 [GNAS]/118996540 [GNAS] activates ADCY1 group.
  PLCG1/PLCG2 activates Diacylglycerol and D-myo-Inositol 1,4,5-trisphosphate.
  PRKCA/PRKCB/PRKCG activates CACNA1S group.
  Calcium cation activates PRKCA/PRKCB/PRKCG.
  GH1 activates GHR.
  SHC1 group (SHC1, SHC2, SHC3, SHC4) activates GRB2.
  GRB2 activates SOS2/SOS1.
  SOS2/SOS1 activates HRAS/KRAS/NRAS.
  HRAS/KRAS/NRAS activates RAF1.
  RAF1 activates MAP2K1/MAP2K2 by phosphorylation.
  MAP2K1/MAP2K2 activates MAPK3/MAPK1 by phosphorylation.
  MAPK3/MAPK1 induces expression of IGF1, JUNB, SOCS1 group (SOCS1, SOCS2, SOCS3, 118997337 [SOCS2]), IGFALS, FOS and IGFBP3.
  IRS1/IRS2/IRS4 activates PIK3R2 group (PIK3R2, PIK3R3, PIK3R1, PIK3CD, PIK3CB, 118995662 [PIK3CA_B_D]).
  PIK3R2 group activates AKT2/AKT1/AKT3.
  AKT2/AKT1/AKT3 inhibits GSK3B.
  AKT2/AKT1/AKT3 indirectly activates MTOR.
  MTOR induces expression of IGF1, JUNB, SOCS1 group, IGFALS, FOS and IGFBP3.
  GSK3B represses expression of IGF1, JUNB, SOCS1 group, IGFALS, FOS and IGFBP3.
  STAT1 group (STAT1, STAT3, 118978082 [STAT5A], 118977990 [STAT5B]) induces expression of IGF1, JUNB, SOCS1 group, IGFALS, FOS and IGFBP3.
  PTK2 activates BCAR1 and CRKL/CRK.
  CRKL/CRK activates MAP3K1.
  MAP3K1 activates MAP2K3/MAP2K4/MAP2K6 by phosphorylation.
  MAP2K3/MAP2K4/MAP2K6 activates MAPK10/MAPK8/MAPK9 and MAPK12 group (MAPK12, MAPK11, MAPK13, MAPK14) by phosphorylation.
  BCAR1 activates MAP3K1.

[Genes]
  PIK3CD (118986375): phosphatidylinositol 4,5-bisphosphate 3-kinase catalytic subunit delta isoform isoform X1 [K00922; EC 2.7.1.153]
  118995662: phosphatidylinositol-4,5-bisphosphate 3-kinase catalytic subunit alpha/beta/delta [K00922; EC 2.7.1.153]
  PIK3CB (118997522): phosphatidylinositol 4,5-bisphosphate 3-kinase catalytic subunit beta isoform isoform X1 [K00922; EC 2.7.1.153]
  PLCG1 (118985484): 1-phosphatidylinositol 4,5-bisphosphate phosphodiesterase gamma-1 isoform X1 [K01116; EC 3.1.4.11]
  PIK3R2 (118975178): phosphatidylinositol 3-kinase regulatory subunit beta [K02649]
  PIK3R3 (118982454): phosphatidylinositol 3-kinase regulatory subunit gamma isoform X1 [K02649]
  PIK3R1 (118998595): phosphatidylinositol 3-kinase regulatory subunit alpha isoform X1 [K02649]
  PRKCA (119003729): protein kinase C alpha type [K02677; EC 2.7.11.13]
  HRAS (118982230): GTPase HRas isoform X1 [K02833]
  GSK3B (118986594): glycogen synthase kinase-3 beta isoform X1 [K03083; EC 2.7.11.26]
  SOS2 (118992372): son of sevenless homolog 2 [K03099]
  SOS1 (119001478): son of sevenless homolog 1 isoform X1 [K03099]
  SSTR1 (118993909): somatostatin receptor 1 [K04217]
  SSTR2 (119003696): somatostatin receptor 2 [K04218]
  SSTR3 (119002454): somatostatin receptor 3 [K04219]
  SSTR5 (118978850): somatostatin receptor 5 [K04221]
  GHSR (118987497): growth hormone secretagogue receptor [K04284]
  PRKACA (118984085): cAMP-dependent protein kinase catalytic subunit alpha [K04345; EC 2.7.11.11]
  PRKACB (118997372): cAMP-dependent protein kinase catalytic subunit beta isoform X1 [K04345; EC 2.7.11.11]
  GRB2 (119000762): growth factor receptor-bound protein 2 [K04364]
  RAF1 (118990300): RAF proto-oncogene serine/threonine-protein kinase [K04366; EC 2.7.11.1]
  MAP2K1 (118992336): dual specificity mitogen-activated protein kinase kinase 1 [K04368; EC 2.7.12.2]
  MAP2K2 (118984505): dual specificity mitogen-activated protein kinase kinase 2 isoform X1 [K04369; EC 2.7.12.2]
  MAPK3 (119000423): mitogen-activated protein kinase 3 [K04371; EC 2.7.11.24]
  MAPK1 (119001903): mitogen-activated protein kinase 1 [K04371; EC 2.7.11.24]
  ATF4 (119002317): cyclic AMP-dependent transcription factor ATF-4 [K04374]
  FOS (118976823): proto-oncogene c-Fos [K04379]
  MAP3K1 (118981725): mitogen-activated protein kinase kinase kinase 1 [K04416; EC 2.7.11.25]
  MAP2K4 (118974732): dual specificity mitogen-activated protein kinase kinase 4 isoform X1 [K04430; EC 2.7.12.2]
  MAP2K3 (119002731): dual specificity mitogen-activated protein kinase kinase 3 isoform X1 [K04432; EC 2.7.12.2]
  MAP2K6 (119003578): dual specificity mitogen-activated protein kinase kinase 6 isoform X1 [K04433; EC 2.7.12.2]
  CRKL (119001789): crk-like protein [K04438]
  CRK (119003414): adapter molecule crk isoform X1 [K04438]
  MAPK10 (118976281): mitogen-activated protein kinase 10 isoform X1 [K04440; EC 2.7.11.24]
  MAPK8 (118994117): mitogen-activated protein kinase 8 isoform X1 [K04440; EC 2.7.11.24]
  MAPK9 (118995102): mitogen-activated protein kinase 9 isoform X1 [K04440; EC 2.7.11.24]
  MAPK12 (118988883): mitogen-activated protein kinase 12 [K04441; EC 2.7.11.24]
  MAPK11 (118988898): mitogen-activated protein kinase 11 isoform X1 [K04441; EC 2.7.11.24]
  MAPK13 (118998971): mitogen-activated protein kinase 13 [K04441; EC 2.7.11.24]
  MAPK14 (118998973): mitogen-activated protein kinase 14 isoform X1 [K04441; EC 2.7.11.24]
  ATF2 (118985682): cyclic AMP-dependent transcription factor ATF-2 isoform X1 [K04450]
  AKT2 (118988089): RAC-beta serine/threonine-protein kinase [K04456; EC 2.7.11.1]
  AKT1 (118988441): RAC-alpha serine/threonine-protein kinase [K04456; EC 2.7.11.1]
  AKT3 (119003271): RAC-gamma serine/threonine-protein kinase [K04456; EC 2.7.11.1]
  CREBBP (118975816): CREB-binding protein isoform X1 [K04498; EC 2.3.1.48]
  EP300 (119002487): histone acetyltransferase p300 isoform X1 [K04498; EC 2.3.1.48]
  GHRHR (118983685): growth hormone releasing hormone receptor [K04584]
  GNAI2 (118989455): guanine nucleotide-binding protein G(i) subunit alpha-2 [K04630]
  GNAI3 (118990034): guanine nucleotide-binding protein G(i) subunit alpha [K04630]
  GNAI1 (119000994): guanine nucleotide-binding protein G(i) subunit alpha-1 [K04630]
  118996538: guanine nucleotide-binding protein G(s) subunit alpha-like isoform X1 [K04632]
  118996540: neuroendocrine secretory protein 55-like [K04632]
  GNAQ (118976055): guanine nucleotide-binding protein G(q) subunit alpha [K04634]
  GNA11 (118984473): guanine nucleotide-binding protein subunit alpha-11 [K04635]
  STAT3 (118978208): signal transducer and activator of transcription 3 isoform X1 [K04692]
  SOCS1 (119002932): suppressor of cytokine signaling 1 [K04694]
  118997337: suppressor of cytokine signaling 2-like [K04695]
  SOCS2 (118999937): suppressor of cytokine signaling 2 [K04695]
  SOCS3 (118999677): suppressor of cytokine signaling 3 [K04696]
  CACNA1C (118999983): voltage-dependent L-type calcium channel subunit alpha-1C isoform X1 [K04850]
  CACNA1D (118983345): voltage-dependent L-type calcium channel subunit alpha-1D isoform X1 [K04851]
  CACNA1F (118998346): voltage-dependent L-type calcium channel subunit alpha-1F [K04853]
  CACNA1S (119003902): voltage-dependent L-type calcium channel subunit alpha-1S isoform X1 [K04857]
  ITPR1 (118989408): inositol 1,4,5-trisphosphate receptor type 1 isoform X1 [K04958]
  ITPR2 (118978442): inositol 1,4,5-trisphosphate receptor type 2 isoform X1 [K04959]
  ITPR3 (118991502): inositol 1,4,5-trisphosphate receptor type 3 [K04960]
  GHR (118998815): growth hormone receptor isoform X1 [K05080]
  SST (118983291): somatostatin [K05237]
  GHRL (118993330): appetite-regulating hormone [K05254]
  GH1 (119003505): somatotropin [K05438]
  IGF1 (119002367): insulin-like growth factor I isoform X1 [K05459]
  PTK2 (118988708): focal adhesion kinase 1 isoform X1 [K05725; EC 2.7.10.2]
  BCAR1 (118999214): breast cancer anti-estrogen resistance protein 1 isoform X1 [K05726]
  PLCB4 (118990867): 1-phosphatidylinositol 4,5-bisphosphate phosphodiesterase beta-4 isoform X1 [K05858; EC 3.1.4.11]
  PLCB1 (118990869): 1-phosphatidylinositol 4,5-bisphosphate phosphodiesterase beta-1 isoform X1 [K05858; EC 3.1.4.11]
  PLCB3 (118991671): 1-phosphatidylinositol 4,5-bisphosphate phosphodiesterase beta-3 [K05858; EC 3.1.4.11]
  PLCB2 (118993594): 1-phosphatidylinositol 4,5-bisphosphate phosphodiesterase beta-2 [K05858; EC 3.1.4.11]
  PLCG2 (118983037): 1-phosphatidylinositol 4,5-bisphosphate phosphodiesterase gamma-2 isoform X1 [K05859; EC 3.1.4.11]
  CREB1 (118985184): cyclic AMP-responsive element-binding protein 1 isoform X1 [K05870]
  SHC1 (118990179): SHC-transforming protein 1 isoform X1 [K06279]
  IRS2 (118981568): insulin receptor substrate 2 [K07187]
  MTOR (118986352): serine/threonine-protein kinase mTOR [K07203; EC 2.7.11.1]
  KRAS (118978497): GTPase KRas isoform X1 [K07827]
  NRAS (118981977): GTPase NRas [K07828]
  ADCY1 (118983483): adenylate cyclase type 1 isoform X1 [K08041; EC 4.6.1.1]
  ADCY2 (118998674): adenylate cyclase type 2 isoform X1 [K08042; EC 4.6.1.1]
  ADCY3 (119001392): adenylate cyclase type 3 isoform X1 [K08043; EC 4.6.1.1]
  ADCY4 (118980863): adenylate cyclase type 4 isoform X1 [K08044; EC 4.6.1.1]
  ADCY5 (118990736): adenylate cyclase type 5 isoform X1 [K08045; EC 4.6.1.1]
  ADCY6 (118976509): adenylate cyclase type 6 [K08046; EC 4.6.1.1]
  ADCY7 (119001137): adenylate cyclase type 7 isoform X1 [K08047; EC 4.6.1.1]
  ADCY8 (118988683): adenylate cyclase type 8 isoform X1 [K08048; EC 4.6.1.1]
  ADCY9 (118975805): adenylate cyclase type 9 [K08049; EC 4.6.1.1]
  JUNB (118984129): transcription factor jun-B [K09028]
  CREB5 (118983579): cyclic AMP-responsive element-binding protein 5 [K09047]
  CREB3L1 (118974492): cyclic AMP-responsive element-binding protein 3-like protein 1 isoform X1 [K09048]
  CREB3 (118979891): cyclic AMP-responsive element-binding protein 3 isoform X1 [K09048]
  CREB3L3 (118984506): cyclic AMP-responsive element-binding protein 3-like protein 3 isoform X1 [K09048]
  CREB3L2 (118989103): cyclic AMP-responsive element-binding protein 3-like protein 2 [K09048]
  CREB3L4 (118990202): cyclic AMP-responsive element-binding protein 3-like protein 4 [K09048]
  ATF6B (118991453): cyclic AMP-dependent transcription factor ATF-6 beta isoform X1 [K09049]
  POU1F1 (118995772): POU domain transcription factor, class 1 [K09363]
  IGFBP3 (118983487): insulin-like growth factor-binding protein 3 [K10138]
  STAT1 (118985299): signal transducer and activator of transcription 1-alpha/beta isoform X1 [K11220]
  118978082: signal transducer and activator of transcription 5A [K11223]
  118977990: signal transducer and activator of transcription 5B [K11224]
  ADCY10 (118979167): adenylate cyclase type 10 [K11265; EC 4.6.1.1]
  118991198: adenylate cyclase 10 [K11265; EC 4.6.1.1]
  IRS1 (118975374): insulin receptor substrate 1 [K16172]
  IGFALS (118978771): insulin-like growth factor-binding protein complex acid labile subunit [K17256]
  IRS4 (118984183): insulin receptor substrate 4 [K17446]
  SHC2 (118984370): SHC-transforming protein 2 [K17447]
  SHC3 (118993733): SHC-transforming protein 3 [K17448]
  SHC4 (118992600): SHC-transforming protein 4 [K17449]
  PRKCB (119004000): protein kinase C beta type isoform X1 [K19662; EC 2.7.11.13]
  PRKCG (118986634): protein kinase C gamma type isoform X1 [K19663; EC 2.7.11.13]
  MRAP2 (118982389): melanocortin-2 receptor accessory protein 2 [K25968]
